Organism: Streptomyces acidicola. Proteins placed by automatic annotation (unreviewed entries).

Sub-pathway: FMN from riboflavin (ATP route)
Step 1 of 1: riboflavin kinase (EC 2.7.1.26); FAD synthase (EC 2.7.7.2). Genes: FPZ41_45715 (A0A5N8X8W0)
  riboflavin + ATP = FMN + ADP + H(+) [RHEA:14357]
  FMN + ATP + H(+) = FAD + diphosphate [RHEA:17237]

Pathway: FMN biosynthesis (cofactor biosynthesis) in Streptomyces acidicola.
